Nitrate reduction (assimilation) in Aspergillus bombycis

Class: Nitrogen metabolism. Proteins placed by automatic annotation (unreviewed entries).

Member: nitrite reductase [NAD(P)H] (EC 1.7.1.4); nitrite reductase (NADH) (EC 1.7.1.15). Genes: ABOM_011701 (A0A1F7ZJ83)
  NH4(+) + 3 NAD(+) + 2 H2O = nitrite + 3 NADH + 5 H(+) [RHEA:24628]
  NH4(+) + 3 NADP(+) + 2 H2O = nitrite + 3 NADPH + 5 H(+) [RHEA:24632]
